Vancomycin resistance - Hymenobacter taeanensis
KEGG pathway hts01502
Organism: Hymenobacter taeanensis (Prokaryotes > Bacteria > Bacteroidota > Hymenobacter)
Genes are placed on KEGG's reference pathway by orthology. The organism may not use every step.
Class: Human Diseases > Drug resistance: antimicrobial

Vancomycin (VCM) is a glycopeptide antibiotic agent that inhibits the synthesis of peptidolgycan in the production of bacterial cell walls. It is active in most Gram-positive bacteria and acts by binding to the D-Ala-D-Ala C-terminus of pentapeptide, thus blocking the addition of subunits to the peptidoglycan backbone. The resistance to VCM was first described among enterococci in the late 1980s in Europe. Subsequently, vancomycin-resistant enteococci (VRE) have been observed in many countries. The genes encoding resistance are carried on plasmids that can tranfer themselves from cell to cell and on tranponsons that can jump from plamids to the chromosome. Up to now, at least six resistance operon types are characterized, namely VanA, VanB, VanC, VanD, VanE and VanG. The VanA and VanB operons are detected on plasmids or in the chromosome, whereas the rest are found in the chromosome. In addition, Streptomyces, which is non-pathogenic, non-glycopeptide-producing actinomycete, also shows high-level resistance to VCM. In Streptomyces, novel genes (vanK and vanJ) are characterized with no counterparts found in the resistance clusters of pathogenic bacteria. The expression of vancomycin resistance pathway is induced by the VanS-VanR two component system, and D-Ala-D-Lac or D-Ala-D-Ser dipsipeptides are formed in place of D-Ala-D-Ala dipeptide. Thus, VCM cannot bind to pentadepsipeptide[D-Lac] or pentadepsipeptide[D-Ser]. The D-Ala-D-Lac variation shows high levels of resistance to VCM, especially in VanA type, wheras the D-Ala-D-Ser variation shows low levels of resistance. The modified pepidoglycan can interact with cross-linking enzymes (PBPs), thus cell wall is successfully formed.

Genes
HMJ29_01345: M15 family metallopeptidase [K08641; EC 3.4.13.22]
HMJ29_09285: bifunctional UDP-N-acetylmuramoyl-tripeptide:D-alanyl-D-alanine ligase/alanine racemase [K01798; EC 5.1.1.1, 6.3.2.10]
HMJ29_05075: UDP-N-acetylmuramoyl-tripeptide--D-alanyl-D-alanine ligase [K01929; EC 6.3.2.10]
HMJ29_13370: phospho-N-acetylmuramoyl-pentapeptide-transferase [K01000; EC 2.7.8.13]
murG (HMJ29_13385): undecaprenyldiphospho-muramoylpentapeptide beta-N-acetylglucosaminyltransferase [K02563; EC 2.4.1.227]
